Gluconeogenesis in Fusarium albosuccineum

Class: Carbohydrate biosynthesis. Proteins placed by automatic annotation (unreviewed entries).

Member: triose-phosphate isomerase (EC 5.3.1.1). Genes: FALBO_2031 (A0A8H4LMY1), FALBO_14032 (A0A8H4P4U1)
  D-glyceraldehyde 3-phosphate = dihydroxyacetone phosphate [RHEA:18585]
Member: phosphoenolpyruvate carboxykinase (ATP) (EC 4.1.1.49). Genes: FALBO_8856 (A0A8H4L754)
  oxaloacetate + ATP = phosphoenolpyruvate + ADP + CO2 [RHEA:18617]
Member: pyruvate carboxylase (EC 6.4.1.1). Genes: FALBO_10080 (A0A8H4L7Q0)
  hydrogencarbonate + pyruvate + ATP = oxaloacetate + ADP + phosphate + H(+) [RHEA:20844]
